CDP-diacylglycerol biosynthesis in Paraburkholderia monticola

Class: Phospholipid metabolism. Proteins placed by automatic annotation (unreviewed entries).

Sub-pathway: CDP-diacylglycerol from sn-glycerol 3-phosphate
Step 3 of 3: phosphatidate cytidylyltransferase (EC 2.7.7.41). Genes: CI15_18455 (A0A149PN69)
  a 1,2-diacyl-sn-glycero-3-phosphate + CTP + H(+) = a CDP-1,2-diacyl-sn-glycerol + diphosphate [RHEA:16229]
